Metabolic network metatlas_HumanGEM of Homo sapiens (Human): one group of reactions.

- (MAR11471): N-Acetylvanilalanine [mitochondrion] => N-Acetylvanilalanine [cytoplasm]
- (MAR00299): 9-eicosenoic acid [cytoplasm] + ATP [cytoplasm] + H2O [cytoplasm] => 9-eicosenoic acid [extracellular region] + ADP [cytoplasm] + H+ [cytoplasm] + Pi [cytoplasm]. Genes: ABCA1
- (MAR10785): H+ [extracellular region] + Aspartyl-Valyl-Asparagine [extracellular region] <=> H+ [cytoplasm] + Aspartyl-Valyl-Asparagine [cytoplasm]. Genes: SLC15A1 or SLC15A2
- (MAR08907): 4-hydroxyphenylacetate [extracellular region] <=> 4-hydroxyphenylacetate [cytoplasm]
- (MAR01052): farnesyl-PP [endoplasmic reticulum] <=> farnesyl-PP [peroxisome]
- (MAR10953): H+ [extracellular region] + Tryptophanyl-Tyrosyl-Glutamine [extracellular region] <=> H+ [cytoplasm] + Tryptophanyl-Tyrosyl-Glutamine [cytoplasm]. Genes: SLC15A1 or SLC15A2
- (MAR05220): [apotransferin] [extracellular region] => [apotransferin] [lysosome]
- (MAR06590/MAR11246): 3-Hydroxy-Tetradecanoyl Carnitine [extracellular region] <=> 3-Hydroxy-Tetradecanoyl Carnitine [cytoplasm]
- (MAR06172): glutathionyl-leukotriene C4 [extracellular region] + HCO3- [extracellular region] + prostaglandin B2 [cytoplasm] <=> glutathionyl-leukotriene C4 [cytoplasm] + HCO3- [cytoplasm] + prostaglandin B2 [extracellular region]. Genes: SLCO1B1
- (MAR12952): glucuronide-conjugate of 3-methoxy-acetaminophen [endoplasmic reticulum] <=> glucuronide-conjugate of 3-methoxy-acetaminophen [cytoplasm]
- (MAR12816): ATP [cytoplasm] + H2O [cytoplasm] + pitavastatin-M3 [cytoplasm] => ADP [cytoplasm] + H+ [cytoplasm] + Pi [cytoplasm] + pitavastatin-M3 [extracellular region]. Genes: ABCG2
- (MAR11761): 5alpha-androstane-3alpha,17beta-diol [cytoplasm] + ATP [cytoplasm] + H2O [cytoplasm] => 5alpha-androstane-3alpha,17beta-diol [extracellular region] + ADP [cytoplasm] + H+ [cytoplasm] + Pi [cytoplasm]. Genes: ABCB1
- (MAR10420): Acetylhomoserine [cytoplasm] <=> Acetylhomoserine [mitochondrion]
- (MAR01664): ATP [cytoplasm] + H2O [cytoplasm] + PS-LD pool [cytoplasm] => ADP [cytoplasm] + H+ [cytoplasm] + Pi [cytoplasm] + PS-LD pool [mitochondrion]. Genes: ATP10A or ATP8A1
- (MAR08128): heptaglutamyl-folate(THF) [mitochondrion] => heptaglutamyl-folate(THF) [cytoplasm]
- (MAR11358): 3-hydroxyisobutyrate [mitochondrion] => 3-hydroxyisobutyrate [cytoplasm]
- (MAR06724): W-Hydroxydecanoicacid [endoplasmic reticulum] <=> W-Hydroxydecanoicacid [cytoplasm]
- (MAR05800): homoserine [extracellular region] + Na+ [extracellular region] + serine [cytoplasm] => homoserine [cytoplasm] + Na+ [cytoplasm] + serine [extracellular region]. Genes: SLC7A6
- (MAR08897): GP1c [Golgi apparatus] <=> GP1c [cytoplasm]
- (MAR12313): ATP [cytoplasm] + 13,31-O-Didesmethyl-tacrolimus [cytoplasm] + H2O [cytoplasm] => ADP [cytoplasm] + 13,31-O-Didesmethyl-tacrolimus [extracellular region] + H+ [cytoplasm] + Pi [cytoplasm]
- (MAR11604): ATP [cytoplasm] + H2O [cytoplasm] + 1-Eicosatetraenoylglycerophosphocholine (Delta 8, 11, 14, 17), Sn1-Lpc (20:4) [cytoplasm] => ADP [cytoplasm] + H+ [cytoplasm] + Pi [cytoplasm] + 1-Eicosatetraenoylglycerophosphocholine (Delta 8, 11, 14, 17), Sn1-Lpc (20:4) [extracellular region]. Genes: ABCA1 or ABCB4 or ATP10A or ATP8B1 or ATP8B2
- (MAR09006): SAH [extracellular region] <=> SAH [cytoplasm]
- (MAR09763): behenic acid [lysosome] => behenic acid [cytoplasm]
- (MAR06141): HCO3- [extracellular region] + LTD4 [cytoplasm] + S-glutathionyl-ethacrynic acid [extracellular region] <=> HCO3- [cytoplasm] + LTD4 [extracellular region] + S-glutathionyl-ethacrynic acid [cytoplasm]. Genes: SLCO1B1
- (MAR04975): mannose [extracellular region] + Na+ [extracellular region] => mannose [cytoplasm] + Na+ [cytoplasm]. Genes: SLC5A9
- (MAR11673): 1-Docosapentenoylglycerophosphocholine (Delta 4, 7, 10, 13, 16), Sn1-Lpc (22:5)-W6 [extracellular region] => 1-Docosapentenoylglycerophosphocholine (Delta 4, 7, 10, 13, 16), Sn1-Lpc (22:5)-W6 [cytoplasm]
- (MAR10456): Lysophosphatidic Acid [peroxisome] <=> Lysophosphatidic Acid [cytoplasm]
- (MAR11229): 1-Vaccenoyl-Cholesterol, Cholesterol-Ester (18:1, Delta 11) [extracellular region] <=> 1-Vaccenoyl-Cholesterol, Cholesterol-Ester (18:1, Delta 11) [cytoplasm]
- (MAR01997): cortisol [cytoplasm] <=> cortisol [mitochondrion]
- (MAR02090): 17beta-estradiol-3,4-semiquinone [lysosome] <=> 17beta-estradiol-3,4-semiquinone [cytoplasm]
- (MAR07372): keratan sulfate I [Golgi apparatus] => keratan sulfate I [extracellular region]
- (MAR06485): glutaryl-CoA [cytoplasm] <=> glutaryl-CoA [mitochondrion]. Genes: DBI
- (MAR04999): histamine [extracellular region] <=> histamine [cytoplasm]. Genes: SLC22A2 or SLC22A1 or SLC22A3
- (MAR07299): glucosyl-(alpha-D-mannosyl)7-beta-D-mannosyl-diacetylchitobiosyl-L-asparagine, isoform C (protein) [endoplasmic reticulum] => glucosyl-(alpha-D-mannosyl)7-beta-D-mannosyl-diacetylchitobiosyl-L-asparagine, isoform C (protein) [Golgi apparatus]
- (MAR06334): ATP [mitochondrion] + dUDP [cytoplasm] => ATP [cytoplasm] + dUDP [mitochondrion]. Genes: SLC25A19
- (MAR02847): (5Z,8Z,11Z)-eicosatrienoylcarnitine [endoplasmic reticulum] + L-carnitine [cytoplasm] <=> (5Z,8Z,11Z)-eicosatrienoylcarnitine [cytoplasm] + L-carnitine [endoplasmic reticulum]. Genes: SLC22A5
- (MAR12182): HCO3- [extracellular region] + sulfochenodeoxycholate [cytoplasm] <=> HCO3- [cytoplasm] + sulfochenodeoxycholate [extracellular region]. Genes: SLCO1B3 or SLCO1B1
- (MAR07105): arginine [cytoplasm] + H+ [extracellular region] + histidine [extracellular region] => arginine [extracellular region] + H+ [cytoplasm] + histidine [cytoplasm]. Genes: (SLC3A2 and SLC7A7) or (SLC3A2 and SLC7A6)
- (MAR10945): H+ [extracellular region] + Tryptophanyl-Phenylalanine [extracellular region] <=> H+ [cytoplasm] + Tryptophanyl-Phenylalanine [cytoplasm]. Genes: SLC15A1 or SLC15A2
- (MAR12238): HCO3- [extracellular region] + Glycochenodeoxycholic acid 3-sulfate [cytoplasm] <=> HCO3- [cytoplasm] + Glycochenodeoxycholic acid 3-sulfate [extracellular region]. Genes: SLCO1B3 or SLCO1B1
- (MAR01822/MAR01823): vitamin D3 [cytoplasm] <=> vitamin D3 [mitochondrion]
- (MAR12395): 4-hydroxy-atorvastatin-acid / para-hydroxy-atorvastatin acid [extracellular region] <=> 4-hydroxy-atorvastatin-acid / para-hydroxy-atorvastatin acid [cytoplasm]
- (MAR05040): deoxycytidine [extracellular region] + Na+ [extracellular region] => deoxycytidine [cytoplasm] + Na+ [cytoplasm]. Genes: SLC28A1
- (MAR10922): H+ [extracellular region] + Threonyl-Methionyl-Arginine [extracellular region] <=> H+ [cytoplasm] + Threonyl-Methionyl-Arginine [cytoplasm]. Genes: SLC15A1 or SLC15A2
- (MAR08883): GD1c [extracellular region] <=> GD1c [cytoplasm]
- (MAR05801): homoserine [extracellular region] + methionine [cytoplasm] + Na+ [extracellular region] => homoserine [cytoplasm] + methionine [extracellular region] + Na+ [cytoplasm]. Genes: SLC7A6
- (MAR10777): H+ [extracellular region] + Aspartyl-Glutamyl-Proline [extracellular region] <=> H+ [cytoplasm] + Aspartyl-Glutamyl-Proline [cytoplasm]. Genes: SLC15A1 or SLC15A2
- (MAR11606): ATP [cytoplasm] + H2O [cytoplasm] + 1-Docosatetraenoylglycerophosphocholine (Delta 7, 10, 13, 16), Sn1-Lpc (22:4) [cytoplasm] => ADP [cytoplasm] + H+ [cytoplasm] + Pi [cytoplasm] + 1-Docosatetraenoylglycerophosphocholine (Delta 7, 10, 13, 16), Sn1-Lpc (22:4) [extracellular region]. Genes: ABCA1 or ABCB4 or ATP10A or ATP8B1 or ATP8B2
- (MAR06532): 2 chloride [extracellular region] + HCO3- [cytoplasm] => 2 chloride [cytoplasm] + HCO3- [extracellular region]. Genes: SLC4A10 or SLC4A8 or SLC26A6
- (MAR06094): HCO3- [extracellular region] + S-glutathionyl-ethacrynic acid [extracellular region] + sulfochenodeoxycholate [cytoplasm] <=> HCO3- [cytoplasm] + S-glutathionyl-ethacrynic acid [cytoplasm] + sulfochenodeoxycholate [extracellular region]. Genes: SLCO1A2 and SLCO1B3
- (MAR06364): deoxycytidine [extracellular region] + 2 Na+ [extracellular region] => deoxycytidine [cytoplasm] + 2 Na+ [cytoplasm]. Genes: SLC28A3
- (MAR11366): prostaglandin E2 [endoplasmic reticulum] <=> prostaglandin E2 [cytoplasm]
- (MAR05795): homoserine [cytoplasm] + Na+ [extracellular region] + threonine [extracellular region] => homoserine [extracellular region] + Na+ [cytoplasm] + threonine [cytoplasm]. Genes: SLC7A6
- (MAR11231): Cholesteryl Arachidonate, Cholesterol-Ester (20:4, Delta 5,8,11,14) [extracellular region] <=> Cholesteryl Arachidonate, Cholesterol-Ester (20:4, Delta 5,8,11,14) [cytoplasm]
- (MAR06009): 2-hydroxybutyrate [extracellular region] + formate [cytoplasm] <=> 2-hydroxybutyrate [cytoplasm] + formate [extracellular region]. Genes: SLC16A1 or SLC16A7 or SLC16A8 or SLC16A3 or SLC16A6 or SLC16A4 or SLC16A5
- (MAR04910): 3 Na+ [extracellular region] + Pi [extracellular region] => 3 Na+ [cytoplasm] + Pi [cytoplasm]. Genes: SLC17A1 or SLC17A4 or SLC34A1 or SLC34A2 or SLC17A2 or SLC17A3
- (MAR08631): bilirubin-bisglucuronoside [extracellular region] + HCO3- [cytoplasm] => bilirubin-bisglucuronoside [cytoplasm] + HCO3- [extracellular region]. Genes: SLCO1B1
- (MAR06025): acetoacetate [extracellular region] + AKG [cytoplasm] <=> acetoacetate [cytoplasm] + AKG [extracellular region]. Genes: SLC16A1 or SLC16A7 or SLC16A8 or SLC16A3 or SLC16A6 or SLC16A4 or SLC16A5
- (MAR05866): citrulline [cytoplasm] + Na+ [extracellular region] + tyrosine [extracellular region] => citrulline [extracellular region] + Na+ [cytoplasm] + tyrosine [cytoplasm]. Genes: SLC7A6
- (MAR07986): 16-glucuronide-estriol [cytoplasm] + ATP [cytoplasm] + H2O [cytoplasm] => 16-glucuronide-estriol [extracellular region] + ADP [cytoplasm] + H+ [cytoplasm] + Pi [cytoplasm]. Genes: ABCC1
- (MAR05842): lysine [cytoplasm] + Na+ [extracellular region] + serine [extracellular region] => lysine [extracellular region] + Na+ [cytoplasm] + serine [cytoplasm]. Genes: SLC7A7 or SLC7A6 or SLC3A1
- (MAR09758): 8,11-eicosadienoic acid [lysosome] => 8,11-eicosadienoic acid [cytoplasm]
- (MAR08354): 4-aminobutyrate [extracellular region] + H+ [extracellular region] => 4-aminobutyrate [cytoplasm] + H+ [cytoplasm]. Genes: SLC36A1
- (MAR09652): homovanillate [cytoplasm] => homovanillate [extracellular region]
- (MAR05107): H+ [mitochondrial membrane] + isoleucine [cytoplasm] => H+ [mitochondrion] + isoleucine [mitochondrion]
- (MAR02431): L-carnitine [endoplasmic reticulum] + oleate [cytoplasm] <=> L-carnitine [cytoplasm] + oleate [endoplasmic reticulum]
- (MAR08848): thiocyanate [mitochondrion] => thiocyanate [cytoplasm]
- (MAR00125): citrate [cytoplasm] + malate [mitochondrion] <=> citrate [mitochondrion] + malate [cytoplasm]. Genes: SLC25A1
- (MAR12722): des-isopropyl-dihydro-fluvastatin-tetranor-glucuronide [extracellular region] <=> des-isopropyl-dihydro-fluvastatin-tetranor-glucuronide [cytoplasm]
- (MAR09986): 5(S)-HPETE [cytoplasm] + ATP [cytoplasm] + H2O [cytoplasm] => 5(S)-HPETE [extracellular region] + ADP [cytoplasm] + H+ [cytoplasm] + Pi [cytoplasm]
- (MAR10465): P-Cresol [extracellular region] => P-Cresol [cytoplasm]
- (MAR04411/MAR04911): 3 Na+ [extracellular region] + 2 Pi [extracellular region] <=> 3 Na+ [cytoplasm] + 2 Pi [cytoplasm]. Genes: SLC20A1 or SLC20A2
- (MAR09959): linoleic-carnitine [extracellular region] + Na+ [extracellular region] <=> linoleic-carnitine [cytoplasm] + Na+ [cytoplasm]
- (MAR12776): ATP [cytoplasm] + H2O [cytoplasm] + lovastatin-hydroxyacid form [cytoplasm] => ADP [cytoplasm] + H+ [cytoplasm] + Pi [cytoplasm] + lovastatin-hydroxyacid form [extracellular region]. Genes: ABCB1
- (MAR11675): 1-Lignocericylglycerophosphocholine (24:0), Lysopc A C24 [extracellular region] => 1-Lignocericylglycerophosphocholine (24:0), Lysopc A C24 [cytoplasm]
- (MAR10838): H+ [extracellular region] + Isoleucyl-Arginyl-Isoleucine [extracellular region] <=> H+ [cytoplasm] + Isoleucyl-Arginyl-Isoleucine [cytoplasm]. Genes: SLC15A1 or SLC15A2
- (MAR12383): ATP [cytoplasm] + H2O [cytoplasm] + 3-alpha-iso-pravastatin [cytoplasm] => ADP [cytoplasm] + H+ [cytoplasm] + Pi [cytoplasm] + 3-alpha-iso-pravastatin [extracellular region]. Genes: ABCC2 or ABCB11 or ABCG2
- (MAR05295): ATP [cytoplasm] + H2O [cytoplasm] + K+ [extracellular region] + Na+ [cytoplasm] => ADP [cytoplasm] + H+ [cytoplasm] + K+ [cytoplasm] + Na+ [extracellular region] + Pi [cytoplasm]. Genes: (ATP1A1 and ATP1B1 and FXYD2) or (ATP1A1 and ATP1B2 and FXYD2) or (ATP1A1 and ATP1B3 and FXYD2) or (ATP1A1 and ATP1B4 and FXYD2) or (ATP1A2 and ATP1B1 and FXYD2) or (ATP1A2 and ATP1B2 and FXYD2) or (ATP1A2 and ATP1B3 and FXYD2) or (ATP1A2 and ATP1B4 and FXYD2) or (ATP1A3 and ATP1B1 and FXYD2) or (ATP1A3 and ATP1B2 and FXYD2) or (ATP1A3 and ATP1B3 and FXYD2) or (ATP1A3 and ATP1B4 and FXYD2) or (ATP1A4 and ATP1B1 and FXYD2) or (ATP1A4 and ATP1B2 and FXYD2) or (ATP1A4 and ATP1B3 and FXYD2) or (ATP1A4 and ATP1B4 and FXYD2)
- (MAR03867): formaldehyde [peroxisome] <=> formaldehyde [cytoplasm]
- (MAR11584/MAR11651): 1-Palmitoylglycerophosphoinositol [extracellular region] <=> 1-Palmitoylglycerophosphoinositol [cytoplasm]
- (MAR10041): TAG-VLDL pool [endoplasmic reticulum] <=> TAG-VLDL pool [cytoplasm]
- (MAR10169): androsterone sulfate [extracellular region] <=> androsterone sulfate [cytoplasm]
- (MAR11578): 15(S)-HETrE [extracellular region] + ATP [cytoplasm] + H2O [cytoplasm] => 15(S)-HETrE [cytoplasm] + ADP [cytoplasm] + H+ [cytoplasm] + Pi [cytoplasm]. Genes: SLC27A1 or SLC27A4 or SLC27A6 or SLC27A2 or SLC27A5 or SLC27A3
- (MAR05333): histidine [extracellular region] + Na+ [extracellular region] => histidine [cytoplasm] + Na+ [cytoplasm]. Genes: SLC38A4 or SLC6A14 or SLC38A2
- (MAR06825): Suberyl Carnitine [peroxisome] <=> Suberyl Carnitine [cytoplasm]. Genes: SLC25A20
- (MAR07751): D-3-amino-isobutanoate [cytoplasm] <=> D-3-amino-isobutanoate [mitochondrion]
- (MAR04616): 3-Hydroxy Trans7,10-Hexadecadienoyl Coenzyme A [cytoplasm] <=> 3-Hydroxy Trans7,10-Hexadecadienoyl Coenzyme A [mitochondrion]. Genes: DBI
- (MAR11571): L-3-amino-isobutanoate [extracellular region] + 2 Na+ [extracellular region] <=> L-3-amino-isobutanoate [cytoplasm] + 2 Na+ [cytoplasm]
- (MAR01701): 25(R)DHCA-CoA [peroxisome] <=> 25(R)DHCA-CoA [cytoplasm]
- (MAR05787): Na+ [extracellular region] + threonine [extracellular region] + tryptophan [cytoplasm] => Na+ [cytoplasm] + threonine [cytoplasm] + tryptophan [extracellular region]. Genes: SLC7A6
- (MAR06029): (R)-3-hydroxybutanoate [extracellular region] + AKG [cytoplasm] <=> (R)-3-hydroxybutanoate [cytoplasm] + AKG [extracellular region]. Genes: SLC16A1 or SLC16A7 or SLC16A8 or SLC16A3 or SLC16A6 or SLC16A4 or SLC16A5
- (MAR03864): 3-sulfinoalanine [mitochondrion] + glutamate [cytoplasm] + H+ [mitochondrial membrane] => 3-sulfinoalanine [cytoplasm] + glutamate [mitochondrion] + H+ [mitochondrion]. Genes: SLC25A12 or SLC25A13
- (MAR09671): core 8 [Golgi apparatus] <=> core 8 [cytoplasm]
- (MAR05586): citrulline [extracellular region] + histidine [cytoplasm] <=> citrulline [cytoplasm] + histidine [extracellular region]. Genes: SLC7A5 or SLC7A6
- (MAR09833): xanthine [extracellular region] <=> xanthine [cytoplasm]
- (MAR09605): alanine [extracellular region] + H+ [cytoplasm] + Na+ [extracellular region] => alanine [cytoplasm] + H+ [extracellular region] + Na+ [cytoplasm]. Genes: SLC38A5
- (MAR02297): 7alpha-hydroxycholest-4-en-3-one [endoplasmic reticulum] + ATP [endoplasmic reticulum] + H2O [endoplasmic reticulum] => 7alpha-hydroxycholest-4-en-3-one [cytoplasm] + ADP [endoplasmic reticulum] + H+ [endoplasmic reticulum] + Pi [endoplasmic reticulum]
- (MAR09030): malate [extracellular region] <=> malate [cytoplasm]
- (MAR12283): hyodeoxycholate [endoplasmic reticulum] <=> hyodeoxycholate [cytoplasm]
- (MAR00966): 5(S)-HETE [cytoplasm] => 5(S)-HETE [endoplasmic reticulum]
- (MAR10397): saccharopine [cytoplasm] <=> saccharopine [mitochondrion]
- (MAR10761): H+ [extracellular region] + Arginyl-Prolyl-Threonine [extracellular region] <=> H+ [cytoplasm] + Arginyl-Prolyl-Threonine [cytoplasm]. Genes: SLC15A1 or SLC15A2
- (MAR06902): all-trans-decaprenyl-diphosphate [cytoplasm] <=> all-trans-decaprenyl-diphosphate [mitochondrion]
- (MAR11288): hippurate [cytoplasm] <=> hippurate [mitochondrion]
- (MAR05743): Na+ [extracellular region] + phenylalanine [cytoplasm] + proline [extracellular region] => Na+ [cytoplasm] + phenylalanine [extracellular region] + proline [cytoplasm]. Genes: SLC7A6
- (MAR09879): ATP [cytoplasm] + estradiol-17beta 3-glucuronide [extracellular region] + H2O [cytoplasm] => ADP [cytoplasm] + estradiol-17beta 3-glucuronide [cytoplasm] + H+ [cytoplasm] + Pi [cytoplasm]. Genes: ABCA8
- (MAR07224): heparan sulfate proteoglycan [extracellular region] => heparan sulfate proteoglycan [lysosome]
- (MAR07776): NADH [cytoplasm] => NADH [endoplasmic reticulum]
- (MAR01829): cholest-5-ene-3beta,7alpha,24(S)-triol [endoplasmic reticulum] <=> cholest-5-ene-3beta,7alpha,24(S)-triol [cytoplasm]
- (MAR11609): ATP [cytoplasm] + H2O [cytoplasm] + 1-Lignocericylglycerophosphocholine (24:0), Lysopc A C24 [cytoplasm] => ADP [cytoplasm] + H+ [cytoplasm] + Pi [cytoplasm] + 1-Lignocericylglycerophosphocholine (24:0), Lysopc A C24 [extracellular region]. Genes: ABCA1 or ABCB4 or ATP10A or ATP8B1 or ATP8B2
- (MAR06098): HCO3- [cytoplasm] + triiodothyronine [extracellular region] => HCO3- [extracellular region] + triiodothyronine [cytoplasm]. Genes: SLCO1A2 or SLCO1B3 or SLCO4A1 or SLCO1B1 or SLCO1C1
- (MAR10930): H+ [extracellular region] + Tryptophanyl-Glutaminyl-Glutamine [extracellular region] <=> H+ [cytoplasm] + Tryptophanyl-Glutaminyl-Glutamine [cytoplasm]. Genes: SLC15A1 or SLC15A2
- (MAR09661): core 7 [extracellular region] <=> core 7 [cytoplasm]
- (MAR10789): H+ [extracellular region] + Cystyl-Glutaminyl-Methionine [extracellular region] <=> H+ [cytoplasm] + Cystyl-Glutaminyl-Methionine [cytoplasm]. Genes: SLC15A1 or SLC15A2
- (MAR00467): PI pool [endoplasmic reticulum] <=> PI pool [cytoplasm]
- (MAR07646): D-alanine [cytoplasm] => D-alanine [peroxisome]. Genes: SLC36A1
- (MAR06440): gamma-tocotrienol [endoplasmic reticulum] <=> gamma-tocotrienol [cytoplasm]
- (MAR02087): 4-hydroxy-17beta-estradiol [lysosome] <=> 4-hydroxy-17beta-estradiol [cytoplasm]
- (MAR09968): 4-hydroxyphenyllactate [extracellular region] + H+ [extracellular region] <=> 4-hydroxyphenyllactate [cytoplasm] + H+ [cytoplasm]
- (MAR11307): 5-aminolevulinate [extracellular region] + H+ [extracellular region] => 5-aminolevulinate [cytoplasm] + H+ [cytoplasm]
- (MAR08871): formate [cytoplasm] <=> formate [nucleus]
- (MAR08430): creatine-phosphate [mitochondrion] => creatine-phosphate [cytoplasm]
- (MAR12757): chloride [extracellular region] + Losartan-E3174/ losartan-M6 [cytoplasm] <=> chloride [cytoplasm] + Losartan-E3174/ losartan-M6 [extracellular region]
- (MAR04954): choline [extracellular region] <=> choline [cytoplasm]. Genes: SLC22A5 or SLC22A2 or SLC44A1 or SLC44A2 or SLC44A3 or SLC44A4 or SLC44A5 or SLC22A1
- (MAR09985): 5-aminolevulinate [extracellular region] + 2 H+ [extracellular region] <=> 5-aminolevulinate [cytoplasm] + 2 H+ [cytoplasm]
- (MAR02008): 11-deoxycorticosterone [cytoplasm] => 11-deoxycorticosterone [mitochondrion]
- (MAR11657): 1-Docosahexaenoylglycerophosphocholine [extracellular region] => 1-Docosahexaenoylglycerophosphocholine [cytoplasm]
- (MAR09822): phosphocholine [extracellular region] <=> phosphocholine [cytoplasm]
- (MAR05571): asparagine [extracellular region] + isoleucine [cytoplasm] <=> asparagine [cytoplasm] + isoleucine [extracellular region]. Genes: SLC7A5
- (MAR11330): Menaquinone-10 [extracellular region] <=> Menaquinone-10 [cytoplasm]
- (MAR05902): isoleucine [extracellular region] + lysine [cytoplasm] + Na+ [extracellular region] => isoleucine [cytoplasm] + lysine [extracellular region] + Na+ [cytoplasm]. Genes: SLC7A6
- (MAR02514): (4Z,7Z,10Z,13Z,16Z,19Z)-docosahexaenoyl-CoA [peroxisome] <=> (4Z,7Z,10Z,13Z,16Z,19Z)-docosahexaenoyl-CoA [cytoplasm]
- (MAR06374): H+ [extracellular region] + serine [extracellular region] => H+ [cytoplasm] + serine [cytoplasm]. Genes: SLC36A1 or SLC36A4 or SLC36A2 or SLC36A3
- (MAR11517): 3-Hydroxy-Glutarate [cytoplasm] => 3-Hydroxy-Glutarate [extracellular region]
- (MAR06086): glutathionyl-leukotriene C4 [extracellular region] + HCO3- [extracellular region] + sulfoglycolithocholate [cytoplasm] <=> glutathionyl-leukotriene C4 [cytoplasm] + HCO3- [cytoplasm] + sulfoglycolithocholate [extracellular region]. Genes: SLCO1A2 and SLCO1B3
- (MAR11892): 3,5-diiodo-L-tyrosine [extracellular region] + Na+ [cytoplasm] <=> 3,5-diiodo-L-tyrosine [cytoplasm] + Na+ [extracellular region]
- (MAR07763): H2O2 [cytoplasm] <=> H2O2 [nucleus]
- (MAR03035): L-carnitine [peroxisome] + O-propanoylcarnitine [cytoplasm] <=> L-carnitine [cytoplasm] + O-propanoylcarnitine [peroxisome]. Genes: SLC25A29 or SLC25A20
- (MAR11976): cocaine [extracellular region] <=> cocaine [cytoplasm]
- (MAR09658): m3gacpail_prot heparan sulfate [extracellular region] <=> m3gacpail_prot heparan sulfate [cytoplasm]
- (MAR11296): phenylacetaldehyde [cytoplasm] <=> phenylacetaldehyde [mitochondrion]
- (MAR01917): cholesterol [lysosome] <=> cholesterol [cytoplasm]. Genes: NPC1 or HDLBP
- (MAR06090): HCO3- [extracellular region] + S-glutathionyl-2-4-dinitrobenzene [extracellular region] + sulfotaurolithocholate [cytoplasm] <=> HCO3- [cytoplasm] + S-glutathionyl-2-4-dinitrobenzene [cytoplasm] + sulfotaurolithocholate [extracellular region]. Genes: SLCO1A2 and SLCO1B3
- (MAR10753): H+ [extracellular region] + Arginyl-Glutamyl-Glutamate [extracellular region] <=> H+ [cytoplasm] + Arginyl-Glutamyl-Glutamate [cytoplasm]. Genes: SLC15A1 or SLC15A2
- (MAR05888): arginine [cytoplasm] + Na+ [extracellular region] + valine [extracellular region] => arginine [extracellular region] + Na+ [cytoplasm] + valine [cytoplasm]. Genes: SLC7A6
- (MAR04436): GSH [extracellular region] + HCO3- [extracellular region] + histamine [cytoplasm] <=> GSH [cytoplasm] + HCO3- [cytoplasm] + histamine [extracellular region]. Genes: SLCO1A2 and SLCO1B3
- (MAR07983): estriol [endoplasmic reticulum] <=> estriol [cytoplasm]
- (MAR00316): dolichyl-D-glucosyl-phosphate [cytoplasm] => dolichyl-D-glucosyl-phosphate [endoplasmic reticulum]
- (MAR10970): H+ [extracellular region] + Valyl-Arginyl-Glycine [extracellular region] <=> H+ [cytoplasm] + Valyl-Arginyl-Glycine [cytoplasm]. Genes: SLC15A1 or SLC15A2
- (MAR01491): Alpha-Linolenyl Carnitine [cytoplasm] <=> Alpha-Linolenyl Carnitine [mitochondrion]. Genes: SLC25A20
- (MAR00435): (13Z,16Z)-docosadienoic acid [cytoplasm] + ATP [cytoplasm] + H2O [cytoplasm] => (13Z,16Z)-docosadienoic acid [extracellular region] + ADP [cytoplasm] + H+ [cytoplasm] + Pi [cytoplasm]. Genes: ABCA1
- (MAR07789): FADH2 [cytoplasm] => FADH2 [endoplasmic reticulum]
- (MAR09987): 5(S)-HPETE [extracellular region] <=> 5(S)-HPETE [cytoplasm]
- (MAR07903): malonate [extracellular region] <=> malonate [cytoplasm]
- (MAR11776): ATP [cytoplasm] + coproporphyrin I [cytoplasm] + H2O [cytoplasm] => ADP [cytoplasm] + coproporphyrin I [extracellular region] + H+ [cytoplasm] + Pi [cytoplasm]. Genes: ABCC2
- (MAR08763): lactose [lysosome] <=> lactose [cytoplasm]
- (MAR00428): (11Z,14Z)-eicosadienoic acid [extracellular region] => (11Z,14Z)-eicosadienoic acid [cytoplasm]. Genes: CD36 or FABP4 or FABP5 or FABP6 or FABP7 or FABP9 or FABP3 or FABP2 or FABP1 or FABP12 or SLC27A1 or SLC27A4 or SLC27A6 or SLC27A3
- (MAR06232): GSH [extracellular region] + HCO3- [extracellular region] + prostaglandin D3 [cytoplasm] <=> GSH [cytoplasm] + HCO3- [cytoplasm] + prostaglandin D3 [extracellular region]. Genes: SLCO2A1
- (MAR11595): ATP [cytoplasm] + H2O [cytoplasm] + 1-Heptadecanoylglycerophosphocholine [cytoplasm] => ADP [cytoplasm] + H+ [cytoplasm] + Pi [cytoplasm] + 1-Heptadecanoylglycerophosphocholine [extracellular region]. Genes: ABCA1 or ABCB4 or ATP10A or ATP8B1 or ATP8B2
- (MAR11787): 5,10-methylene-THF [extracellular region] + H+ [extracellular region] => 5,10-methylene-THF [cytoplasm] + H+ [cytoplasm]. Genes: SLC46A1
- (MAR00395): 12,15,18,21-tetracosatetraenoic acid [cytoplasm] + ATP [cytoplasm] + H2O [cytoplasm] => 12,15,18,21-tetracosatetraenoic acid [extracellular region] + ADP [cytoplasm] + H+ [cytoplasm] + Pi [cytoplasm]. Genes: ABCA1
- (MAR11417): H+ [extracellular region] + thymidine [extracellular region] <=> H+ [cytoplasm] + thymidine [cytoplasm]. Genes: SLC28A3
- (MAR05722): glycine [cytoplasm] + leucine [extracellular region] + Na+ [extracellular region] => glycine [extracellular region] + leucine [cytoplasm] + Na+ [cytoplasm]. Genes: SLC7A6
- (MAR11886): desmosterol [cytoplasm] => desmosterol [extracellular region]
- (MAR12243): ATP [cytoplasm] + H2O [cytoplasm] + Glycoursodeoxycholic acid 3-sulfate [cytoplasm] => ADP [cytoplasm] + H+ [cytoplasm] + Pi [cytoplasm] + Glycoursodeoxycholic acid 3-sulfate [extracellular region]. Genes: ABCC2 or ABCG2 or ABCC3 or ABCC4
- (MAR02065): estrone-2,3-quinone [cytoplasm] <=> estrone-2,3-quinone [mitochondrion]
- (MAR05662): glycine [cytoplasm] + Na+ [extracellular region] + tryptophan [extracellular region] => glycine [extracellular region] + Na+ [cytoplasm] + tryptophan [cytoplasm]. Genes: SLC7A5 or SLC7A6
- (MAR12366): 3-hydroxy R-ibuprofen [extracellular region] <=> 3-hydroxy R-ibuprofen [cytoplasm]
- (MAR12962): Losartan-M4 (glucuronide derivative) [endoplasmic reticulum] <=> Losartan-M4 (glucuronide derivative) [cytoplasm]
- (MAR10356): galactitol [extracellular region] <=> galactitol [cytoplasm]
- (MAR12109): phytosphingosine [Golgi apparatus] => phytosphingosine [cytoplasm]
- (MAR02837): eicosanoylcarnitine [endoplasmic reticulum] + L-carnitine [cytoplasm] <=> eicosanoylcarnitine [cytoplasm] + L-carnitine [endoplasmic reticulum]. Genes: SLC22A5
- (MAR01903): HCO3- [extracellular region] + serotonin [cytoplasm] + S-glutathionyl-ethacrynic acid [extracellular region] <=> HCO3- [cytoplasm] + serotonin [extracellular region] + S-glutathionyl-ethacrynic acid [cytoplasm]. Genes: SLC7A9 or SLCO1A2 or SLCO1B3
- (MAR05887): lysine [cytoplasm] + Na+ [extracellular region] + valine [extracellular region] => lysine [extracellular region] + Na+ [cytoplasm] + valine [cytoplasm]. Genes: SLC7A6
- (MAR08253): galgalgalthcrm heparan sulfate [extracellular region] <=> galgalgalthcrm heparan sulfate [cytoplasm]
- (MAR06594/MAR11271): Isovaleryl Carnitine [extracellular region] <=> Isovaleryl Carnitine [cytoplasm]
- (MAR05206): apoA1 [extracellular region] <=> apoA1 [cytoplasm]
- (MAR09739): (11Z,14Z)-eicosadienoic acid [lysosome] => (11Z,14Z)-eicosadienoic acid [cytoplasm]
- (MAR06215): GSH [extracellular region] + HCO3- [extracellular region] + serotonin [cytoplasm] <=> GSH [cytoplasm] + HCO3- [cytoplasm] + serotonin [extracellular region]. Genes: SLCO1A2 and SLCO1B3
- (MAR11762): 2-hydroxyestradiol-17beta [cytoplasm] + ATP [cytoplasm] + H2O [cytoplasm] => 2-hydroxyestradiol-17beta [extracellular region] + ADP [cytoplasm] + H+ [cytoplasm] + Pi [cytoplasm]. Genes: ABCB1
- (MAR11924): picolinic acid [extracellular region] <=> picolinic acid [cytoplasm]
- (MAR05250): PI pool [lysosome] => PI pool [endoplasmic reticulum]
- (MAR09840): nicotinate ribonucleotide [extracellular region] <=> nicotinate ribonucleotide [cytoplasm]
- (MAR01104): leukotriene B4 [peroxisome] <=> leukotriene B4 [cytoplasm]
- (MAR09881): ATP [cytoplasm] + estrone 3-sulfate [extracellular region] + H2O [cytoplasm] => ADP [cytoplasm] + estrone 3-sulfate [cytoplasm] + H+ [cytoplasm] + Pi [cytoplasm]. Genes: ABCA8
- (MAR09961): Na+ [extracellular region] + tetradecenoylcarnitine(5) [extracellular region] <=> Na+ [cytoplasm] + tetradecenoylcarnitine(5) [cytoplasm]
- (MAR11750): ATP [cytoplasm] + H2O [cytoplasm] + Trans,Cis,Cis-2,11,14-Eicosatrienoic Acid [cytoplasm] => ADP [cytoplasm] + H+ [cytoplasm] + Pi [cytoplasm] + Trans,Cis,Cis-2,11,14-Eicosatrienoic Acid [extracellular region]
- (MAR13010): atorvastatin-lactone [endoplasmic reticulum] <=> atorvastatin-lactone [cytoplasm]
- (MAR09647): V3(NeuAc)2-Gb5Cer [extracellular region] <=> V3(NeuAc)2-Gb5Cer [cytoplasm]
- (MAR05924): alanine [cytoplasm] + arginine [extracellular region] => alanine [extracellular region] + arginine [cytoplasm]. Genes: SLC7A9 and SLC3A1 and SLC7A6
- (MAR06005): acetoacetate [extracellular region] + retinoate [cytoplasm] <=> acetoacetate [cytoplasm] + retinoate [extracellular region]. Genes: SLC16A1 or SLC16A7 or SLC16A8 or SLC16A3 or SLC16A6 or SLC16A4 or SLC16A5
- (MAR10144): 8,9-EET [cytoplasm] + ATP [cytoplasm] + H2O [cytoplasm] => 8,9-EET [extracellular region] + ADP [cytoplasm] + H+ [cytoplasm] + Pi [cytoplasm]
- (MAR06313): H+ [cytoplasm] + histidine [cytoplasm] + ornithine [mitochondrion] => H+ [mitochondrion] + histidine [mitochondrion] + ornithine [cytoplasm]. Genes: SLC25A2 or SLC25A15
- (MAR07102): arginine [cytoplasm] + histidine [extracellular region] + Na+ [extracellular region] => arginine [extracellular region] + histidine [cytoplasm] + Na+ [cytoplasm]. Genes: (SLC3A2 and SLC7A7) or (SLC3A2 and SLC7A6)
- (MAR02335): dihomo-gamma-linolenate [lysosome] => dihomo-gamma-linolenate [endoplasmic reticulum]
- (MAR08998): ubiquinone [cytoplasm] <=> ubiquinone [mitochondrion]
- (MAR06367): deoxyadenosine [extracellular region] <=> deoxyadenosine [cytoplasm]. Genes: SLC29A1 or SLC29A2
- (MAR07643): D-alanine [extracellular region] + glutamine [cytoplasm] <=> D-alanine [cytoplasm] + glutamine [extracellular region]. Genes: SLC3A2 and SLC7A10
- (MAR05316): isoleucine [extracellular region] + Na+ [extracellular region] => isoleucine [cytoplasm] + Na+ [cytoplasm]. Genes: SLC6A14 or SLC6A15 or SLC6A19
- (MAR05882): asparagine [extracellular region] + lysine [cytoplasm] + Na+ [extracellular region] => asparagine [cytoplasm] + lysine [extracellular region] + Na+ [cytoplasm]. Genes: SLC7A6
- (MAR02285): 25(R)THCA-CoA [endoplasmic reticulum] + ATP [endoplasmic reticulum] + H2O [endoplasmic reticulum] => 25(R)THCA-CoA [peroxisome] + ADP [endoplasmic reticulum] + H+ [endoplasmic reticulum] + Pi [endoplasmic reticulum]
- (MAR06162): bilirubin-monoglucuronoside [extracellular region] + HCO3- [cytoplasm] + S-glutathionyl-ethacrynic acid [cytoplasm] <=> bilirubin-monoglucuronoside [cytoplasm] + HCO3- [extracellular region] + S-glutathionyl-ethacrynic acid [extracellular region]. Genes: SLCO1B1
- (MAR02303): AKG [cytoplasm] + isocitrate [mitochondrion] <=> AKG [mitochondrion] + isocitrate [cytoplasm]. Genes: SLC25A1
- (MAR12900): 3-alpha-iso-pravastatin [endoplasmic reticulum] <=> 3-alpha-iso-pravastatin [cytoplasm]
- (MAR01725): chenodeoxycholoyl-CoA [endoplasmic reticulum] <=> chenodeoxycholoyl-CoA [cytoplasm]
- (MAR08869): aflatoxin B1-exo-8,9-epoxide [extracellular region] <=> aflatoxin B1-exo-8,9-epoxide [cytoplasm]
- (MAR09183): ADP-glucose [extracellular region] <=> ADP-glucose [cytoplasm]
- (MAR05705): homoserine [cytoplasm] + Na+ [extracellular region] + tyrosine [extracellular region] => homoserine [extracellular region] + Na+ [cytoplasm] + tyrosine [cytoplasm]. Genes: SLC7A6
- (MAR11460): N-Acetyl-Tyrosine [cytoplasm] => N-Acetyl-Tyrosine [extracellular region]
- (MAR10978): H+ [extracellular region] + Valyl-Tryptophanyl-Valine [extracellular region] <=> H+ [cytoplasm] + Valyl-Tryptophanyl-Valine [cytoplasm]. Genes: SLC15A1 or SLC15A2
- (MAR04931): cystine [extracellular region] + glutamate [cytoplasm] => cystine [cytoplasm] + glutamate [extracellular region]. Genes: SLC3A2 and SLC7A11
- (MAR10126): ATP [cytoplasm] + H2O [cytoplasm] + glycohyodeoxycholic acid [cytoplasm] => ADP [cytoplasm] + H+ [cytoplasm] + Pi [cytoplasm] + glycohyodeoxycholic acid [extracellular region]. Genes: ABCB11 or ABCC3
- (MAR05896): citrulline [cytoplasm] + Na+ [extracellular region] + threonine [extracellular region] => citrulline [extracellular region] + Na+ [cytoplasm] + threonine [cytoplasm]. Genes: SLC7A6
- (MAR04973): mannose [extracellular region] <=> mannose [cytoplasm]. Genes: SLC2A1 or SLC2A2 or SLC2A3
- (MAR00734): PC-LD pool [Golgi apparatus] <=> PC-LD pool [cytoplasm]
- (MAR07158): PC-LD pool [cytoplasm] => PC-LD pool [extracellular region]
- (MAR01619): 3alpha,7alpha,12alpha-trihydroxy-5beta-cholestanate [endoplasmic reticulum] <=> 3alpha,7alpha,12alpha-trihydroxy-5beta-cholestanate [cytoplasm]. Genes: SLC27A2 or SLC27A5
- (MAR11383): 7alpha-hydroxycholest-4-en-3-one [cytoplasm] + ATP [cytoplasm] + H2O [cytoplasm] => 7alpha-hydroxycholest-4-en-3-one [extracellular region] + ADP [cytoplasm] + H+ [cytoplasm] + Pi [cytoplasm]. Genes: ABCB11 or ABCC3 or ABCC11
- (MAR05809): homoserine [extracellular region] + Na+ [extracellular region] + valine [cytoplasm] => homoserine [cytoplasm] + Na+ [cytoplasm] + valine [extracellular region]. Genes: SLC7A6
- (MAR13014): 7-beta-OH-gliclazide [endoplasmic reticulum] <=> 7-beta-OH-gliclazide [cytoplasm]
- (MAR08001): 24R,25-dihyoxyvitamin D2 [mitochondrion] => 24R,25-dihyoxyvitamin D2 [cytoplasm]
- (MAR10485): Leucylleucine [extracellular region] <=> Leucylleucine [cytoplasm]
- (MAR11801): quinonoid dihydrobiopterin [extracellular region] <=> quinonoid dihydrobiopterin [cytoplasm]. Genes: SLC29A1 or SLC29A2
- (MAR08028): [protein]-N6,N6,N6-trimethyl-L-lysine [nucleus] => [protein]-N6,N6,N6-trimethyl-L-lysine [endoplasmic reticulum]
- (MAR05200): antichymotrypsin [extracellular region] <=> antichymotrypsin [cytoplasm]
- (MAR00253): ATP [cytoplasm] + H2O [cytoplasm] + stearate [cytoplasm] => ADP [cytoplasm] + H+ [cytoplasm] + Pi [cytoplasm] + stearate [extracellular region]. Genes: ABCA1
- (MAR11569): 12(S)-HPETE [extracellular region] => 12(S)-HPETE [cytoplasm]
- (MAR06991): nitrite [extracellular region] <=> nitrite [cytoplasm]
- (MAR06317): citrulline [mitochondrion] + H+ [mitochondrial membrane] + ornithine [cytoplasm] => citrulline [cytoplasm] + H+ [mitochondrion] + ornithine [mitochondrion]. Genes: SLC25A2 or SLC25A15
- (MAR01559): (15Z)-tetracosenoylcarnitine [cytoplasm] <=> (15Z)-tetracosenoylcarnitine [mitochondrion]. Genes: SLC25A20
- (MAR06230): GSH [extracellular region] + HCO3- [extracellular region] + prostaglandin D1 [cytoplasm] <=> GSH [cytoplasm] + HCO3- [cytoplasm] + prostaglandin D1 [extracellular region]. Genes: SLCO2A1
- (MAR09885): folate [extracellular region] + HCO3- [cytoplasm] <=> folate [cytoplasm] + HCO3- [extracellular region]. Genes: SLCO1A2 or SLCO1B1
- (MAR11597): ATP [cytoplasm] + H2O [cytoplasm] + 1-Myristoylglycerophosphocholine [cytoplasm] => ADP [cytoplasm] + H+ [cytoplasm] + Pi [cytoplasm] + 1-Myristoylglycerophosphocholine [extracellular region]. Genes: ABCA1 or ABCB4 or ATP10A or ATP8B1 or ATP8B2
- (MAR11684): 1-Hexadecenoylglycerophosphoethanolamine (C16:1 Pe, Delta 9) [extracellular region] => 1-Hexadecenoylglycerophosphoethanolamine (C16:1 Pe, Delta 9) [cytoplasm]
- (MAR09732): glycophosphatidylinositol-(GPI)-anchored-protein-precursor [endoplasmic reticulum] <=> glycophosphatidylinositol-(GPI)-anchored-protein-precursor [cytoplasm]
- (MAR12262): ATP [cytoplasm] + H2O [cytoplasm] + Hyocholic acid; gamma-Muricholate [cytoplasm] => ADP [cytoplasm] + H+ [cytoplasm] + Pi [cytoplasm] + Hyocholic acid; gamma-Muricholate [extracellular region]. Genes: ABCC2 or ABCB11 or ABCC3
- (MAR05055): leucine [lysosome] => leucine [cytoplasm]. Genes: SLC36A1
- (MAR05447): aspartate [extracellular region] + H+ [extracellular region] + K+ [cytoplasm] + 3 Na+ [extracellular region] => aspartate [cytoplasm] + H+ [cytoplasm] + K+ [extracellular region] + 3 Na+ [cytoplasm]. Genes: SLC1A3 or SLC1A2 or SLC1A1 or SLC1A7 or SLC1A6
- (MAR03950): 5,10-methylene-THF [cytoplasm] <=> 5,10-methylene-THF [mitochondrion]
- (MAR01669): PS-LD pool [extracellular region] <=> PS-LD pool [cytoplasm]
- (MAR06019): butyrate [extracellular region] + pyruvate [cytoplasm] <=> butyrate [cytoplasm] + pyruvate [extracellular region]. Genes: SLC16A1 or SLC16A7 or SLC16A8 or SLC16A3 or SLC16A6 or SLC16A4 or SLC16A5
- (MAR08618): ascorbate [extracellular region] <=> ascorbate [cytoplasm]
- (MAR05843): arginine [cytoplasm] + Na+ [extracellular region] + serine [extracellular region] => arginine [extracellular region] + Na+ [cytoplasm] + serine [cytoplasm]. Genes: SLC7A6
- (MAR07949): cholesterol-sulfate [endoplasmic reticulum] <=> cholesterol-sulfate [cytoplasm]
- (MAR07483): keratan sulfate II (core 4-linked) [extracellular region] => keratan sulfate II (core 4-linked) [lysosome]
- (MAR09176): estriol [extracellular region] <=> estriol [cytoplasm]
- (MAR09837): UDP-glucuronate [extracellular region] <=> UDP-glucuronate [cytoplasm]
- (MAR05498): glutamine [extracellular region] + homoserine [cytoplasm] <=> glutamine [cytoplasm] + homoserine [extracellular region]. Genes: SLC7A5
- (MAR00058): acetylcholine [cytoplasm] + ATP [cytoplasm] + H2O [cytoplasm] => acetylcholine [extracellular region] + ADP [cytoplasm] + H+ [cytoplasm] + Pi [cytoplasm]. Genes: SLC18A3
- (MAR11601): ATP [cytoplasm] + H2O [cytoplasm] + 1-Nonadecanoylglycerophosphocholine, Sn1-Lpc (19:0) [cytoplasm] => ADP [cytoplasm] + H+ [cytoplasm] + Pi [cytoplasm] + 1-Nonadecanoylglycerophosphocholine, Sn1-Lpc (19:0) [extracellular region]. Genes: ABCA1 or ABCB4 or ATP10A or ATP8B1 or ATP8B2
- (MAR05000): ethanol [extracellular region] <=> ethanol [cytoplasm]
- (MAR00183): undecylic acid [extracellular region] <=> undecylic acid [cytoplasm]. Genes: CD36 or FABP4 or FABP5 or FABP6 or FABP7 or FABP9 or FABP3 or FABP2 or FABP1 or FABP12 or SLC27A1 or SLC27A4 or SLC27A6 or SLC27A3
- (MAR06072): HCO3- [extracellular region] + S-glutathionyl-2-4-dinitrobenzene [extracellular region] + taurolithocholate [cytoplasm] <=> HCO3- [cytoplasm] + S-glutathionyl-2-4-dinitrobenzene [cytoplasm] + taurolithocholate [extracellular region]. Genes: SLCO1A2 and SLCO1B3

Group: transport reactions (part 1 of 19)
